L-phenylalanine degradation in Castanea mollissima

Class: Amino-acid degradation. Proteins placed by automatic annotation (unreviewed entries).

Sub-pathway: acetoacetate and fumarate from L-phenylalanine
Step 4 of 6: homogentisate 1,2-dioxygenase (EC 1.13.11.5). Genes: CMV_029009 (A0A8J4VDU0)
  homogentisate + O2 = 4-maleylacetoacetate + H(+) [RHEA:15449]
Step 6 of 6: fumarylacetoacetase (EC 3.7.1.2). Genes: CMV_016859 (A0A8J4QTG9), CMV_002606 (A0A8J4RUG7), CMV_015032 (A0A8J4VTT9)
  4-fumarylacetoacetate + H2O = acetoacetate + fumarate + H(+) [RHEA:10244]
